Organism: Mus musculus
Source: Rat Genome Database disease ontology annotations
Evidence codes: ISO sequence orthology

Genes annotated directly (1):
- Uqcrb (ubiquinol-cytochrome c reductase binding protein): ISO from OMIM; ISO from ClinVar PMID:25741868

Disease: mitochondrial complex III deficiency nuclear type 3
A mitochondrial complex III deficiency that has material basis in homozygous mutation in the UQCRB gene on chromosome 8q22.
Identifier: DOID:0080112
Synonyms: MC3DN3
Parent terms: is a mitochondrial complex III deficiency
